Target: CYP1B1
Organism: Homo sapiens
Evidence: text mining, prediction, high-throughput screens or automatic expansion of pathway diagrams; not curated as such by hand
Identifier: Q16678
Protein name: Cytochrome P450 1B1

Text-mined or predicted regulation:
- AR (Androgen receptor) induces transcription of CYP1B1 [ExTRI; PMID 19270430]
- NR5A1 (Steroidogenic factor 1) induces transcription of CYP1B1 [ExTRI; PMID 16567417]
- PAX6 (Paired box protein Pax-6) induces transcription of CYP1B1 [ExTRI; PMID 23376040]
- TBP (TATA-box-binding protein) induces transcription of CYP1B1 [ENCODE-distal, ExTRI; PMID 20631054]
- Transcription factors without a cited paper, each regulates transcription of CYP1B1: BATF, BCL11A, BCL3, CHD2, CTCF, EBF1, IRF4, MAX, MEF2A, MEF2C, PAX5, PBX3, POU2F2, RAD21, RXRA, SMC3, SRF, STAT3, TCF12, USF2, YY1 [ENCODE-distal]; E2F1, NANOG, NR1H2, RELB, SOX9, TCF7L2, TFAP2A, ZNF165 [ReMap, DoRothEA confidence D]; E2F4 [RegNetwork, TRED, DoRothEA confidence D]; EGR1, SPI1 [ENCODE-distal, PAZAR, DoRothEA confidence D]; FOXA1 [PAZAR, DoRothEA confidence D]; NFKB1, ZEB1 [ENCODE-distal, ReMap, DoRothEA confidence D]; STAT1 [ENCODE-proximal, JASPAR, ReMap, DoRothEA confidence C]; TFAP2C [ARACNe-GTEx, PAZAR, DoRothEA confidence D]